Organism: Brachybacterium endophyticum. Proteins placed by automatic annotation (unreviewed entries).

Sub-pathway: ppGpp from GTP
Step 1 of 2: GTP diphosphokinase (EC 2.7.6.5). Genes: DEO23_11865 (A0A2U2RJC4)
  GTP + ATP = guanosine 3'-diphosphate 5'-triphosphate + AMP [RHEA:22088]

Pathway: ppGpp biosynthesis (purine metabolism) in Brachybacterium endophyticum.
